# Solute transport > carrier-mediated transport > glycerate:glycolate transporter (PLGG1)

Organism: Triticum aestivum
Source: MapMan bin assignment (PLAZA 5.0)

Genes assigned to this bin (3):
- LOC123050760 (plastidal glycolate/glycerate translocator 1, chloroplastic)
- LOC123126461 (plastidal glycolate/glycerate translocator 1, chloroplastic)
- LOC123181499 (plastidal glycolate/glycerate translocator 1, chloroplastic)

Identifier: 24.2.18
Parent bin: Solute transport > carrier-mediated transport
